Organism: Schrenkiella parvula
Source: MapMan bin assignment (PLAZA 5.0)

Genes assigned to this bin (2):
- Sp4g21060
- Sp5g08150

MapMan bin: Secondary metabolism > terpenoids > mevalonate pathway > mevalonate diphosphate decarboxylase
Identifier: 9.1.1.6
Parent bin: Secondary metabolism > terpenoids > mevalonate pathway
